One subsystem of Path2Models BMID000000141095, a genome-scale metabolic model of Trypanosoma cruzi (strain CL Brener): 1 reaction and 1 gene.
The model assigns no subsystems; reactions are grouped by the KEGG pathway of their KEGG reaction, so a group may be only a fragment of its pathway. Arrows are two-way because the pipeline did not curate directions.

- sedoheptulose 7-phosphate(2-) + 1-deoxy-1-imino-D-erythrose 4-phosphate ⇌ 3-amino-3-deoxy-D-fructose 6-phosphate + D-ribose 5-phosphate in the intracellular. sedoheptulose-7-phosphate:D-glyceraldehyde-3-phosphate glycolaldehydetransferase (EC 2.2.1.-, 2.2.1.1), encoded by 511903_120.

Subsystem: Biosynthesis of ansamycins